LPS O-antigen biosynthesis in Vreelandella arcis

Class: Bacterial outer membrane biogenesis. Proteins placed by automatic annotation (unreviewed entries).

Member: dTDP-4-dehydrorhamnose reductase (EC 1.1.1.133). Genes: SAMN04487951_11948 (A0A1H0ICZ2)
  dTDP-beta-L-rhamnose + NADP(+) = dTDP-4-dehydro-beta-L-rhamnose + NADPH + H(+) [RHEA:21796]
